One subsystem of AGORA2 Gabonibacter massiliensis DSM 101039, a genome-scale metabolic model of Gabonibacter massiliensis DSM 101039, version 2.01: 11 reactions and 10 genes.
Reactions are grouped by the subsystem they have in other AGORA2 strains.

- D-ribulose 5-phosphate(2-) -> 3,4-dihydroxy-2-butanone 4-phosphate + Formate + H+ in the cytoplasm. 3,4-Dihydroxy-2-butanone-4-phosphate synthase (EC 4.1.99.12), encoded by BN3283_RS09320. MetaNetX MNXR26412.
- 4-(1-D-Ribitylamino)-5-aminouracil + 3,4-dihydroxy-2-butanone 4-phosphate -> 6,7-Dimethyl-8-(1-D-ribityl)lumazine + 2 H2O + phosphate in the cytoplasm. riboflavin synthase (EC 2.5.1.9), encoded by BN3283_RS09315. MetaNetX MNXR82301.
- 2 6,7-Dimethyl-8-(1-D-ribityl)lumazine -> 4-(1-D-Ribitylamino)-5-aminouracil + Riboflavin in the cytoplasm. riboflavin synthase (EC 2.5.1.9), encoded by BN3283_RS09325. MetaNetX MNXR84099.
- ATP + Riboflavin -> ADP + FMN + H+ in the cytoplasm. Riboflavin Kinase (EC 2.7.1.26), encoded by BN3283_RS13500. KEGG R00549; MetaNetX MNXR103429.
- ATP + FMN + H+ -> FAD + Diphosphate in the cytoplasm. FMN Adenylyltransferase (EC 2.7.7.2), encoded by BN3283_RS13500. Rhea 17240; KEGG R00161; MetaNetX MNXR95501.
- 4 Fe2+ + 4 H+ + O2 -> 4 Fe3+ + 2 H2O in the cytoplasm. Ferroxidase (EC 1.16.3.1), encoded by BN3283_RS02255. MetaNetX MNXR2250.
- GTP + 3 H2O -> 2,5-Diamino-6-hydroxy-4-(5-phosphoribosylamino)-pyrimidine + Formate + 2 H+ + Diphosphate in the cytoplasm. GTP cyclohydrolase II (EC 3.5.4.25), encoded by BN3283_RS09320. MetaNetX MNXR2835.
- 2,5-Diamino-6-hydroxy-4-(5-phosphoribosylamino)-pyrimidine + H2O + H+ -> 5-Amino-6-(5-phosphoribosylamino)uracil + Ammonium in the cytoplasm. diaminohydroxyphosphoribosylaminopyrimidine deaminase (EC 3.5.4.26), encoded by BN3283_RS09330. MetaNetX MNXR82287.
- 5-Amino-6-(5-phosphoribosylamino)uracil + H+ + NADPH -> 5-Amino-6-(5-phosphoribitylamino)uracil + NADP+ in the cytoplasm. 5-amino-6-(5-phosphoribosylamino)uracil reductase (EC 1.1.1.193), encoded by BN3283_RS09330. MetaNetX MNXR745.
- ATP + GTP -> AMP + Guanosine 3-diphosphate 5-triphosphate + H+ in the cytoplasm. GTP diphosphokinase (EC 2.7.6.5), encoded by BN3283_RS08140 or BN3283_RS08250. MetaNetX MNXR69192.
- H2O + NMN -> phosphate + N-Ribosylnicotinamide in the cytoplasm. 5-Nucleotidase (dTMP) (EC 3.1.3.35, 3.1.3.5, 3.1.3.89), encoded by BN3283_RS01255 or BN3283_RS08810. MetaNetX MNXR15016.

Subsystem: Vitamin B2 metabolism